L-arginine biosynthesis in Synergistes jonesii

Class: Amino-acid biosynthesis. Proteins placed by automatic annotation (unreviewed entries).

Sub-pathway: N(2)-acetyl-L-ornithine from L-glutamate
Step 3 of 4: N-acetyl-gamma-glutamyl-phosphate reductase (EC 1.2.1.38). Genes: argC (EH55_04335, A0A073IR39)
  N-acetyl-L-glutamate 5-semialdehyde + phosphate + NADP(+) = N-acetyl-L-glutamyl 5-phosphate + NADPH + H(+) [RHEA:21588]

Sub-pathway: carbamoyl phosphate from bicarbonate
Step 1 of 1: carbamoyl-phosphate synthase (glutamine-hydrolyzing) (EC 6.3.5.5). Genes: carA (EH55_04755, A0A073IS57)
  hydrogencarbonate + L-glutamine + 2 ATP + H2O = carbamoyl phosphate + L-glutamate + 2 ADP + phosphate + 2 H(+) [RHEA:18633]
  L-glutamine + H2O = L-glutamate + NH4(+) [RHEA:15889]

Sub-pathway: L-arginine from L-ornithine and carbamoyl phosphate
Step 2 of 3: argininosuccinate synthase (EC 6.3.4.5). Genes: argG (EH55_05960, A0A073J2J7)
  L-citrulline + L-aspartate + ATP = 2-(N(omega)-L-arginino)succinate + AMP + diphosphate + H(+) [RHEA:10932]
Step 3 of 3: argininosuccinate lyase (EC 4.3.2.1). Genes: argH (EH55_06265, A0A073IQH1)
  2-(N(omega)-L-arginino)succinate = fumarate + L-arginine [RHEA:24020]
